Ubiquinone biosynthesis in Shouchella clausii DSM 8716

Genome GCF_002250115.1 (Bacilli); 6 of 9 orthologous groups present.

- UbiA, 4-hydroxybenzoate polyprenyltransferase (COG0382; EC 2.5.1.39): BC8716_RS18825 (WP_094428206.1, 295 aa)
- UbiD, 3-polyprenyl-4-hydroxybenzoate decarboxylase catalytic subunit (COG0043; EC 4.1.1.98): BC8716_RS07085 (WP_094424483.1, 608 aa)
- UbiX, 3-polyprenyl-4-hydroxybenzoate decarboxylase partner subunit (COG0163; EC 2.5.1.129): BC8716_RS03185 (WP_094423899.1, 194 aa)
- UbiH, 2-polyprenyl-6-methoxyphenol hydroxylase (COG0654; EC 1.14.13.240): BC8716_RS22420 (WP_157730512.1, 151 aa)
- AarF, Probable protein kinase of UbiI (COG0661): BC8716_RS19155 (WP_094428308.1, 554 aa)
- UbiG, 2-polyprenyl-6-hydroxyphenol methylase (COG2227; EC 2.1.1.222): BC8716_RS04705 (WP_094424165.1, 278 aa), BC8716_RS18650 (WP_094428151.1, 250 aa)
Not found in this genome: UbiC (COG3161), COQ7 (COG2941), COQ4 (COG5031)
